# Amino acid metabolism > biosynthesis > aspartate family > aspartate-derived amino acids > methionine > S-methylmethionine cycle > methionine S-methyltransferase

Organism: Anthoceros agrestis
Source: MapMan bin assignment (PLAZA 5.0)

Genes assigned to this bin (1):
- AagrBONN_evm.TU.Sc2ySwM_117.3323

Identifier: 4.1.2.2.6.3.2
Parent bin: Amino acid metabolism > biosynthesis > aspartate family > aspartate-derived amino acids > methionine > S-methylmethionine cycle
